# Two-component system - Flagellimonas oceani
KEGG pathway mut02020
Organism: Flagellimonas oceani (Prokaryotes > Bacteria > Bacteroidota > Flagellimonas)
Derived from the reference map by orthology, which does not show that the pathway is active here.
Class: Environmental Information Processing > Signal transduction

Two-component signal transduction systems enable bacteria to sense, respond, and adapt to changes in their environment or in their intracellular state. Each two-component system consists of a sensor protein-histidine kinase (HK) and a response regulator (RR). In the prototypical two-component pathway, the sensor HK phosphorylates its own conserved His residue in response to a signal(s) in the environment. Subsequently, the phosphoryl group of HK is transferred onto a specific Asp residue on the RR. The activated RR can then effect changes in cellular physiology, often by regulating gene expression. Two-component pathways thus often enable cells to sense and respond to stimuli by inducing changes in transcription.

Interactions and regulation (reference wiring, genes placed by orthology):
  Key: -> activation, -| inhibition, => induced expression, =| repressed expression, --- binding, -+- dissociation, ..> indirect effect, -/- lost interaction, ... state change.
  Orthophosphate is linked to GVT53_05825 [phoR]/GVT53_08700 [phoR]/GVT53_15325 [phoR] (relation type not given)
  GVT53_05825 [phoR]/GVT53_08700 [phoR]/GVT53_15325 [phoR] -> GVT53_15330 [phoB1] (phosphorylation)
  GVT53_15330 [phoB1] => GVT53_02075 [ALP] group (GVT53_02075 [ALP], GVT53_02080 [ALP], GVT53_10600 [ALP], GVT53_19120 [ALP]); GVT53_11005 [phoD]

Genes:
  GVT53_05825: HAMP domain-containing histidine kinase [K07636; EC 2.7.13.3]
  GVT53_08700: HAMP domain-containing histidine kinase [K07636; EC 2.7.13.3]
  GVT53_15325: sensor histidine kinase [K07636; EC 2.7.13.3]
  GVT53_15330: response regulator transcription factor [K07658]
  GVT53_02075: alkaline phosphatase [K01077; EC 3.1.3.1]
  GVT53_02080: alkaline phosphatase [K01077; EC 3.1.3.1]
  GVT53_10600: alkaline phosphatase [K01077; EC 3.1.3.1]
  GVT53_19120: alkaline phosphatase [K01077; EC 3.1.3.1]
  GVT53_11005: alkaline phosphatase family protein [K01113; EC 3.1.3.1]
  GVT53_03155: trypsin-like serine protease [K04771; EC 3.4.21.107]
  GVT53_08860: trypsin-like serine protease [K04771; EC 3.4.21.107]
  GVT53_10120: TolC family protein [K07796]
  GVT53_06315: efflux RND transporter periplasmic adaptor subunit [K07798]
  GVT53_10115: efflux RND transporter periplasmic adaptor subunit [K07798]
  GVT53_06215: efflux RND transporter permease subunit [K07787]
  GVT53_10125: efflux RND transporter permease subunit [K07787]
  GVT53_11395: heme A synthase [K02259; EC 1.17.99.9]
  dnaA (GVT53_08825): chromosomal replication initiator protein DnaA [K02313]
  GVT53_05570: M15 family metallopeptidase [K08641; EC 3.4.13.22]
  GVT53_05925: P-II family nitrogen regulator [K04751]
  GVT53_11745: P-II family nitrogen regulator [K04751]
  GVT53_11850: glutamine synthetase type III [K01915; EC 6.3.1.2]
  GVT53_11855: glutamine synthetase [K01915; EC 6.3.1.2]
  GVT53_15570: sigma-54-dependent Fis family transcriptional regulator [K07713]
  GVT53_03675: acetyl-CoA C-acyltransferase [K00626; EC 2.3.1.9]
  rpoN (GVT53_20485): RNA polymerase factor sigma-54 [K03092]
  GVT53_05450: TRAP transporter substrate-binding protein [K11688]
  GVT53_14090: TRAP transporter substrate-binding protein [K11688]
  GVT53_05455: TRAP transporter small permease [K11689]
  GVT53_14095: TRAP transporter small permease [K11689]
  GVT53_05460: TRAP transporter large permease [K11690]
  GVT53_14100: TRAP transporter large permease subunit [K11690]
  ccoN (GVT53_20295): cytochrome-c oxidase, cbb3-type subunit I [K15862; EC 7.1.1.9]
  GVT53_20300: CcoQ/FixQ family Cbb3-type cytochrome c oxidase assembly chaperone [K00407]
  GVT53_20305: c-type cytochrome [K00406]
  GVT53_00810: TolC family protein [K12340]
  GVT53_02575: TolC family protein [K12340]
  GVT53_13195: TolC family protein [K12340]
  GVT53_14625: TolC family protein [K12340]
  GVT53_16720: TolC family protein [K12340]
  GVT53_18415: TolC family protein [K12340]
  GVT53_20200: TolC family protein [K12340]
  GVT53_20860: TolC family protein [K12340]
  GVT53_05810: polysaccharide export protein [K01991]
  GVT53_08830: low molecular weight phosphotyrosine protein phosphatase [K25307; EC 3.1.3.48]
  GVT53_05815: polysaccharide biosynthesis tyrosine autokinase [K16692; EC 2.7.10.3]
  GVT53_00920: RNA polymerase sigma-70 factor [K23514]
  GVT53_02055: RNA polymerase sigma-70 factor [K23514]
  GVT53_03830: RNA polymerase sigma-70 factor [K23514]
  GVT53_04520: RNA polymerase sigma-70 factor [K23514]
  GVT53_04565: RNA polymerase sigma-70 factor [K23514]
  GVT53_05275: sigma-70 family RNA polymerase sigma factor [K23514]
  GVT53_12175: RNA polymerase sigma-70 factor [K23514]
  GVT53_13170: RNA polymerase sigma-70 factor [K23514]
  GVT53_19390: RNA polymerase sigma-70 factor [K23514]
  GVT53_02060: DUF4974 domain-containing protein [K07165]
  GVT53_02515: DUF4974 domain-containing protein [K07165]
  GVT53_04570: FecR family protein [K07165]
  GVT53_05110: DUF4974 domain-containing protein [K07165]
  GVT53_13025: DUF4974 domain-containing protein [K07165]
  GVT53_13165: DUF4974 domain-containing protein [K07165]
  GVT53_19395: DUF4974 domain-containing protein [K07165]
